Organism: Equus caballus

Receptors in cell-cell communication lists:
- AGTR2: listed by ConnectomeDB2025; inferred from the human pair; PMID 18344519
- ITGA7: listed by ConnectomeDB2025; inferred from the human pair; PMID 23830872
- KDR: listed by ConnectomeDB2025; inferred from the human pair; PMID 12652295
- LRP1: listed by ConnectomeDB2025; inferred from the human pair; PMID 32694578
- MMP2: listed by ConnectomeDB2025; inferred from the human pair; PMID 10196161

Ligand: TIMP3
Protein name: Metalloproteinase inhibitor 3